Acarbose and validamycin biosynthesis - Paenibacillus swuensis
KEGG pathway pswu00525
Organism: Paenibacillus swuensis (Prokaryotes > Bacteria > Bacilli > Paenibacillus)
Genes are placed on KEGG's reference pathway by orthology. The organism may not use every step.
Only part of this genome's gene assignments is listed here.
Class: Metabolism > Biosynthesis of other secondary metabolites

Reactions:
- D-Glucose 1-phosphate => dTDP-glucose. dTTP + D-Glucose 1-phosphate <=> Diphosphate + dTDP-glucose (R02328, EC 2.7.7.24). Catalysed by glucose-1-phosphate thymidylyltransferase: SY83_07215, SY83_13160.
- dTDP-glucose => dTDP-4-oxo-6-deoxy-D-glucose. dTDP-glucose <=> dTDP-4-oxo-6-deoxy-D-glucose + H2O (R06513, EC 4.2.1.46). Catalysed by dTDP-glucose 4,6-dehydratase: SY83_13170.
